Isoprenoid biosynthesis in Leclercia adecarboxylata USDA-ARS-USMARC-60222

Genome GCF_001518835.1 (Gammaproteobacteria); 13 of 18 orthologous groups present.

- GlpA, Glycerol-3-phosphate dehydrogenase (COG0578; EC 1.1.5.3): APT61_RS01650 (WP_059307038.1, 502 aa), APT61_RS06965 (WP_059307486.1, 542 aa)
  a quinone + sn-glycerol 3-phosphate = dihydroxyacetone phosphate + a quinol
- GpsA, Glycerol-3-phosphate dehydrogenase (COG0240; EC 1.1.1.94): APT61_RS21555 (WP_032615748.1, 339 aa)
  (1) sn-glycerol 3-phosphate + NAD(+) = dihydroxyacetone phosphate + NADH + H(+). (2) sn-glycerol 3-phosphate + NADP(+) = dihydroxyacetone phosphate + NADPH + H(+)
- DAK1, Dihydroxyacetone kinase (COG2376; EC 2.7.1.29;EC 2.7.1.121): APT61_RS02565 (WP_059307101.1, 545 aa)
  dihydroxyacetone + ATP = dihydroxyacetone phosphate + ADP + H(+); dihydroxyacetone + phosphoenolpyruvate = dihydroxyacetone phosphate + pyruvate
- GldA, Glycerol dehydrogenase (COG0371; EC 1.1.1.6): APT61_RS00620 (WP_059306963.1, 367 aa), APT61_RS16575 (WP_059308533.1, 365 aa)
  glycerol + NAD(+) = dihydroxyacetone + NADH + H(+)
- Idi, Isopentenyldiphosphate isomerase (COG1443; EC 5.3.3.2): APT61_RS04220 (WP_059307247.1, 183 aa), APT61_RS06780 (WP_032612811.1, 180 aa)
  isopentenyl diphosphate = dimethylallyl diphosphate
- LldD, Isopentenyl-diphosphate delta-isomerase (COG1304; EC 5.3.3.2): APT61_RS15385 (WP_059308417.1, 342 aa), APT61_RS21540 (WP_059308999.1, 395 aa)
  isopentenyl diphosphate = dimethylallyl diphosphate
- Dxr, 1-deoxy-D-xylulose 5-phosphate reductoisomerase (COG0743; EC 1.1.1.267): APT61_RS18240 (WP_032616615.1, 399 aa)
  2-C-methyl-D-erythritol 4-phosphate + NADP(+) = 1-deoxy-D-xylulose 5-phosphate + NADPH + H(+)
- IspA, Geranylgeranyl pyrophosphate synthase (COG0142; EC 2.5.1.10): APT61_RS02715 (WP_059307108.1, 323 aa), APT61_RS15390 (WP_032617258.1, 306 aa), APT61_RS17400 (WP_059308615.1, 299 aa)
  isopentenyl diphosphate + (2E)-geranyl diphosphate = (2E,6E)-farnesyl diphosphate + diphosphate
- IspD, 2-C-methyl-D-erythritol 4-phosphate cytidylyltransferase (COG1211; EC 2.7.7.60): APT61_RS04720 (WP_059307293.1, 236 aa)
  2-C-methyl-D-erythritol 4-phosphate + CTP + H(+) = 4-CDP-2-C-methyl-D-erythritol + diphosphate
- IspE, 4-diphosphocytidyl-2-C-methyl-D-erythritol 2-phosphate synthase (COG1947; EC 2.7.1.148): APT61_RS09175 (WP_032611347.1, 289 aa)
  4-CDP-2-C-methyl-D-erythritol + ATP = 4-CDP-2-C-methyl-D-erythritol 2-phosphate + ADP + H(+)
- IspF, 2-C-methyl-D-erythritol 2,4-cyclodiphosphate synthase (COG0245; EC 4.6.1.12): APT61_RS04725 (WP_059307294.1, 159 aa)
  4-CDP-2-C-methyl-D-erythritol 2-phosphate = 2-C-methyl-D-erythritol 2,4-cyclic diphosphate + CMP
- IspG, 4-hydroxy-3-methylbut-2-enyl diphosphate synthase IspG/GcpE (COG0821; EC 1.17.7.1;EC 1.17.7.3): APT61_RS06015 (WP_032613098.1, 372 aa)
  (2E)-4-hydroxy-3-methylbut-2-enyl diphosphate + 2 oxidized [2Fe-2S]-[ferredoxin] + H2O = 2-C-methyl-D-erythritol 2,4-cyclic diphosphate + 2 reduced [2Fe-2S]-[ferredoxin] + H(+); (2E)-4-hydroxy-3-methylbut-2-enyl diphosphate + oxidized [flavodoxin] + H2O + 2 H(+) = 2-C-methyl-D-erythritol 2,4-cyclic diphosphate + reduced [flavodoxin]
- IspH, 4-Hydroxy-3-methylbut-2-enyl diphosphate reductase IspH (COG0761; EC 1.17.7.4): APT61_RS18955 (WP_014882496.1, 316 aa)
  (1) isopentenyl diphosphate + 2 oxidized [2Fe-2S]-[ferredoxin] + H2O = (2E)-4-hydroxy-3-methylbut-2-enyl diphosphate + 2 reduced [2Fe-2S]-[ferredoxin] + 2 H(+). (2) dimethylallyl diphosphate + 2 oxidized [2Fe-2S]-[ferredoxin] + H2O = (2E)-4-hydroxy-3-methylbut-2-enyl diphosphate + 2 reduced [2Fe-2S]-[ferredoxin] + 2 H(+)
Not found in this genome: PksG (COG3425), HMG1 (COG1257), ERG12 (COG1577), ERG8 (COG3890), MVD1 (COG3407)
